Benzoate degradation - Fibrella aestuarina
KEGG pathway fae00362
Organism: Fibrella aestuarina (Prokaryotes > Bacteria > Bacteroidota > Fibrella)
Genes are placed on KEGG's reference pathway by orthology. The organism may not use every step.
Class: Metabolism > Xenobiotics biodegradation and metabolism

Reactions:
* Catechol => 2-Hydroxymuconate semialdehyde. Catechol + Oxygen <=> 2-Hydroxymuconate semialdehyde (R00816, EC 1.13.11.2). Catalysed by catechol 2,3-dioxygenase: FAES_5291.
* 3-Oxoadipyl-CoA => Succinyl-CoA + Acetyl-CoA. Succinyl-CoA + Acetyl-CoA <=> CoA + 3-Oxoadipyl-CoA (R00829, EC 2.3.1.16). Catalysed by acetyl-CoA acyltransferase: FAES_0227.
* 3,4-Dihydroxybenzoate => 3-Carboxy-cis,cis-muconate. 3,4-Dihydroxybenzoate + Oxygen <=> 3-Carboxy-cis,cis-muconate (R01631, EC 1.13.11.3). Catalysed by protocatechuate 3,4-dioxygenase, beta subunit: FAES_0178.
* 3-Hydroxypimeloyl-CoA => 3-Oxopimeloyl-CoA. 3-Hydroxypimeloyl-CoA + NAD+ <=> 3-Oxopimeloyl-CoA + NADH + H+ (R05305, EC 1.1.1.35). Catalysed by 3-hydroxyacyl-CoA dehydrogenase / enoyl-CoA hydratase / 3-hydroxybutyryl-CoA epimerase: FAES_1608; 3-hydroxyacyl-CoA dehydrogenase: FAES_0579.
* 3-Oxopimeloyl-CoA => Glutaryl-CoA. 3-Oxopimeloyl-CoA + CoA <=> Glutaryl-CoA + Acetyl-CoA (R05586, EC 2.3.1.16). Catalysed by acetyl-CoA acyltransferase: FAES_0227.
* Glutaryl-CoA => Crotonoyl-CoA. Glutaryl-CoA + Electron-transferring flavoprotein <=> Crotonoyl-CoA + Reduced electron-transferring flavoprotein + CO2 (R02488, EC 1.3.8.6). Catalysed by glutaryl-CoA dehydrogenase: FAES_2724.
* Crotonoyl-CoA => (S)-3-Hydroxybutanoyl-CoA. (S)-3-Hydroxybutanoyl-CoA <=> Crotonoyl-CoA + H2O (R03026, EC 4.2.1.17). Catalysed by 3-hydroxyacyl-CoA dehydrogenase / enoyl-CoA hydratase / 3-hydroxybutyryl-CoA epimerase: FAES_1608.
* Acetoacetyl-CoA => Acetyl-CoA. 2 Acetyl-CoA <=> CoA + Acetoacetyl-CoA (R00238, EC 2.3.1.16, 2.3.1.9). Catalysed by acetyl-CoA C-acetyltransferase: FAES_1605, FAES_3365; acetyl-CoA acyltransferase: FAES_0227.
* 3-Sulfocatechol => 2-Hydroxymuconate. 3-Sulfocatechol + Oxygen + H2O <=> 2-Hydroxymuconate + Sulfite (R07795, EC 1.13.11.2). Catalysed by catechol 2,3-dioxygenase: FAES_5291.
